Organism: Hymenobacter rubripertinctus. Proteins placed by automatic annotation (unreviewed entries).

Sub-pathway: 7,8-dihydroneopterin triphosphate from GTP
Step 1 of 1: GTP cyclohydrolase I (EC 3.5.4.16). Genes: folE (D0T11_13805, A0A418QUC0)
  GTP + H2O = 7,8-dihydroneopterin 3'-triphosphate + formate + H(+) [RHEA:17473]

Pathway: 7,8-dihydroneopterin triphosphate biosynthesis (cofactor biosynthesis) in Hymenobacter rubripertinctus.
